Protoporphyrin-IX biosynthesis in Cronobacter sakazakii ATCC BAA-894

Class: Porphyrin-containing compound metabolism. Proteins placed by automatic annotation (unreviewed entries).

Sub-pathway: coproporphyrinogen-III from 5-aminolevulinate
Step 1 of 4: porphobilinogen synthase (EC 4.2.1.24). Genes: ESA_02936 (A7MLU6)
  2 5-aminolevulinate = porphobilinogen + 2 H2O + H(+) [RHEA:24064]
Step 3 of 4: uroporphyrinogen-III synthase (EC 4.2.1.75). Genes: ESA_03754 (A7MQJ2)
  hydroxymethylbilane = uroporphyrinogen III + H2O [RHEA:18965]

Sub-pathway: protoporphyrinogen-IX from coproporphyrinogen-III (AdoMet route)
Step 1 of 1: coproporphyrinogen dehydrogenase (EC 1.3.98.3). Genes: ESA_04045 (A7MMT6)
  coproporphyrinogen III + 2 S-adenosyl-L-methionine = protoporphyrinogen IX + 2 5'-deoxyadenosine + 2 L-methionine + 2 CO2 [RHEA:15425]

Sub-pathway: protoporphyrin-IX from protoporphyrinogen-IX
Step 1 of 1: protoporphyrinogen IX dehydrogenase (quinone) (EC 1.3.5.3). Genes: hemG (ESA_03710, A7MQN6)
  protoporphyrinogen IX + 3 a ubiquinone = protoporphyrin IX + 3 a ubiquinol [RHEA:63936]
  protoporphyrinogen IX + 3 a menaquinone = protoporphyrin IX + 3 a menaquinol [RHEA:27409]
  protoporphyrinogen IX + 3 a quinone = protoporphyrin IX + 3 a quinol [RHEA:65032]
